One subsystem of AGORA2 Cohnella laeviribosi DSM 21336, a genome-scale metabolic model of Cohnella laeviribosi DSM 21336, version 2.01: 14 reactions and 10 genes.

1. L-aspartate oxidase, EC 1.4.3.16
   L-aspartate + Water + O2 -> Hydrogen peroxide + Ammonium + Oxaloacetate  (cytosol)
   Genes: F560_RS0112350

2. L-aspartate oxidase, EC 1.4.3.16
   L-aspartate + Fumarate -> proton + Iminoaspartate + Succinate  (cytosol)

3. quinolinate synthase, EC 4.1.99.-
   Dihydroxyacetone phosphate + Iminoaspartate -> 2 Water + hydrogenphosphate + quinolinate(2-)  (cytosol)
   Genes: F560_RS0112355

4. Nicotinate-Nucleotide Diphosphorylase (Carboxylating), EC 2.4.2.19
   2 proton + 5-Phospho-alpha-D-ribose 1-diphosphate + quinolinate(2-) -> Carbon dioxide + Nicotinate D-ribonucleotide + Diphosphate  (cytosol)
   Genes: F560_RS0112345

5. Nicotinate-Nucleotide Adenylyltransferase, EC 2.7.7.1, 2.7.7.18
   ATP + proton + Nicotinate D-ribonucleotide -> Deamino-NAD+ + Diphosphate  (cytosol)
   Genes: F560_RS0117130

6. NAD synthase (nh3), EC 6.3.1.5, 6.3.5.1
   ATP + Deamino-NAD+ + Ammonium -> AMP + proton + Nicotinamide adenine dinucleotide + Diphosphate  (cytosol)
   Genes: F560_RS0110300

7. Nicotinate-nucleotide dimethylbenzimidazole phosphoribosyltransferase, EC 2.4.2.21
   5,6-Dimethylbenzimidazole + Nicotinate D-ribonucleotide -> N1-(5-Phospho-alpha-D-ribosyl)-5,6-dimethylbenzimidazole + proton + Nicotinate  (cytosol)
   Genes: F560_RS0106150

8. NAPRTase, EC 2.4.2.11
   proton + Nicotinate + 5-Phospho-alpha-D-ribose 1-diphosphate -> Nicotinate D-ribonucleotide + Diphosphate  (cytosol)
   Genes: F560_RS0101060

9. Nicotinate D-Ribonucleotide Phosphohydrolase, EC 3.1.3.-, 3.1.3.5
   Water + Nicotinate D-ribonucleotide -> Nicotinate D-ribonucleoside + hydrogenphosphate  (cytosol)
   Genes: F560_RS0121605

10. nucleotide phosphatase, EC 2.4.2.1
   proton + Nicotinate + alpha-D-Ribose 1-phosphate <-> Nicotinate D-ribonucleoside + hydrogenphosphate  (cytosol)
   Genes: F560_RS0114690

11. L-aspartate oxidase, EC 1.4.3.16
   L-aspartate + O2 -> Hydrogen peroxide + proton + Iminoaspartate  (cytosol)
   Genes: F560_RS0112350

12. NAD Kinase, EC 2.7.1.23
   ATP + Nicotinamide adenine dinucleotide -> ADP + proton + Nicotinamide adenine dinucleotide phosphate  (cytosol)
   Genes: F560_RS22960

13. NAD kinase (dTTP), EC 2.7.1.23
   dTTP + Nicotinamide adenine dinucleotide -> dTDP + proton + Nicotinamide adenine dinucleotide phosphate  (cytosol)
   Genes: F560_RS22960

14. Purine-Nucleoside Phosphorylase, EC 2.4.2.-, 2.4.2.1
   hydrogenphosphate + N-Ribosylnicotinamide <-> proton + Nicotinamide + alpha-D-Ribose 1-phosphate  (cytosol)
   Genes: F560_RS0114690

Genes: F560_RS0112350, F560_RS22960, F560_RS0110300, F560_RS0101060, F560_RS0117130, F560_RS0106150, F560_RS0112345, F560_RS0114690, F560_RS0121605, F560_RS0112355

Subsystem: NAD metabolism